Cytoskeleton organisation > nuclear dynamics > nuclear shape determination > regulatory factor (NEAP)
Brassica oleracea, MapMan bin assignment (PLAZA 5.0)

Identifier: 20.4.3.3
Parent bin: Cytoskeleton organisation > nuclear dynamics > nuclear shape determination

Genes assigned to this bin (5):
- BolC5t29502H
- BolC7t44681H
- BolC9t53547H
- BolC5t34803H
- BolC1t05662H
